One subsystem of Gut microbiome atlas model msp_1400, a genome-scale metabolic model of unclassified Catabacter (metagenomic species pangenome msp_1400): 10 reactions.
The model file names no subsystems; reactions are grouped by the subsystem or pathway that their identifiers have in BiGG, VMH, KEGG or MetaCyc, so a group may be only a fragment of its pathway.

1. Acetyl-CoA:carbon-dioxide ligase (ADP-forming), EC 6.4.1.2
   ATP + Acetyl-CoA + H2CO3 <=> ADP + Phosphate + H+ + Malonyl-CoA  (cytosol)

2. Palmitate:CoA ligase (AMP-forming), EC 6.2.1.3
   ATP + CoA + H+ + Palmitate => PPi + AMP + Palmitoyl-CoA  (cytosol)

3. (3R)-3-Hydroxypalmitoyl-[acyl-carrier-protein]:NADP+ oxidoreductase, EC 1.1.1.100, 2.3.1.85, 2.3.1.86
   NADPH + H+ + 3-oxohexadecanoyl-acp => NADP + R-3-hydroxypalmitoyl-acyl-carrierprotein-  (cytosol)

4. (3R)-3-Hydroxyhexanoyl-[acyl-carrier-protein]:NADP+ oxidoreductase, EC 1.1.1.100, 2.3.1.85, 2.3.1.86
   NADPH + H+ + 3-Oxohexanoyl-[acp] => NADP + D-3-Hydroxyhexanoyl-[acp]  (cytosol)

5. (3R)-3-Hydroxydecanoyl-[acyl-carrier-protein]:NADP+ oxidoreductase, EC 1.1.1.100, 2.3.1.85, 2.3.1.86
   NADPH + H+ + 3-oxodecanoyl-acp => NADP + (R)-3-Hydroxydecanoyl-[acyl-carrier protein]  (cytosol)

6. (3R)-3-Hydroxybutanoyl-[acyl-carrier protein]:NADP+ oxidoreductase, EC 1.1.1.100, 2.3.1.85, 2.3.1.86
   NADP + (R)-3-Hydroxybutanoyl-[acyl-carrier protein] <=> NADPH + H+ + Acetoacetyl-ACP  (cytosol)

7. (3R)-3-Hydroxydodecanoyl-[acyl-carrier-protein]:NADP+ oxidoreductase, EC 1.1.1.100, 2.3.1.85, 2.3.1.86
   NADPH + H+ + 3-oxododecanoyl-acp => NADP + D-3-Hydroxydodecanoyl-[acp]  (cytosol)

8. (3R)-3-Hydroxyoctanoyl-[acyl-carrier-protein]:NADP+ oxidoreductase, EC 1.1.1.100, 2.3.1.85, 2.3.1.86
   NADPH + H+ + 3-oxooctanoyl-acp => NADP + (R)-3-Hydroxyoctanoyl-[acyl-carrier protein]  (cytosol)

9. (3R)-3-Hydroxytetradecanoyl-[acyl-carrier-protein]:NADP+, EC 1.1.1.100, 2.3.1.85, 2.3.1.86
   NADPH + H+ + 3-oxotetradecanoyl-acp => NADP + HMA  (cytosol)

10. 3oxoacyl-acp reductase (c18:0), EC 1.1.1.100
   NADPH + H+ + 3-Oxostearoyl-[acp] => NADP + 3-Hydroxystearoyl-[acp]  (cytosol)

Subsystem: Fatty acid biosynthesis